A KEGG organism pathway
Organism: Glaesserella sp. 15-184 (Prokaryotes > Bacteria > other Gammaproteobacteria > Glaesserella)
The steps and any description are KEGG's general ones. This genome's genes are matched to them by orthology.
Only part of this genome's gene assignments is listed here.

[Reaction sequence 1]
Step 1: beta-D-Glucose 6-phosphate => D-Glucono-1,5-lactone 6-phosphate. beta-D-Glucose 6-phosphate + NADP+ <=> D-Glucono-1,5-lactone 6-phosphate + NADPH + H+ (R02736, EC 1.1.1.363, 1.1.1.49). Catalysed by glucose-6-phosphate 1-dehydrogenase: CJD39_07140. Alternatively: beta-D-Glucose 6-phosphate + NAD+ <=> D-Glucono-1,5-lactone 6-phosphate + NADH + H+ (R10907, EC 1.1.1.363). Catalysed by glucose-6-phosphate 1-dehydrogenase: CJD39_07140.
Step 2: D-Glucono-1,5-lactone 6-phosphate => 6-Phospho-D-gluconate. D-Glucono-1,5-lactone 6-phosphate + H2O <=> 6-Phospho-D-gluconate (R02035, EC 3.1.1.31). Catalysed by 6-phosphogluconolactonase: pgl (CJD39_07135).
Step 3: 6-Phospho-D-gluconate => D-Ribulose 5-phosphate. 6-Phospho-D-gluconate + NADP+ <=> D-Ribulose 5-phosphate + CO2 + NADPH + H+ (R01528, EC 1.1.1.44). Catalysed by 6-phosphogluconate dehydrogenase: CJD39_07120. Alternatively: 6-Phospho-D-gluconate + NAD+ <=> D-Ribulose 5-phosphate + CO2 + NADH + H+ (R10221, EC 1.1.1.343). Catalysed by 6-phosphogluconate dehydrogenase: CJD39_07120.
Step 4: D-Ribulose 5-phosphate <=> D-Xylulose 5-phosphate (R01529, EC 5.1.3.1). Catalysed by ribulose-phosphate 3-epimerase: CJD39_08325.
Step 5: From the product of step 3: D-Ribulose 5-phosphate <=> D-Ribose 5-phosphate. D-Ribose 5-phosphate <=> D-Ribulose 5-phosphate (R01056, EC 5.3.1.6). Catalysed by ribose 5-phosphate isomerase A: CJD39_11180; ribose 5-phosphate isomerase B: CJD39_05840.
Step 6: D-Ribose 5-phosphate + D-Xylulose 5-phosphate <=> Sedoheptulose 7-phosphate + D-Glyceraldehyde 3-phosphate. Sedoheptulose 7-phosphate + D-Glyceraldehyde 3-phosphate <=> D-Ribose 5-phosphate + D-Xylulose 5-phosphate (R01641, EC 2.2.1.1). Catalysed by transketolase: tkt (CJD39_01625).
Step 7: Sedoheptulose 7-phosphate + D-Glyceraldehyde 3-phosphate <=> D-Erythrose 4-phosphate + D-Fructose 6-phosphate (R08575, EC 2.2.1.2). Catalysed by transaldolase: tal (CJD39_07605).
Step 8: D-Erythrose 4-phosphate + D-Xylulose 5-phosphate <=> D-Fructose 6-phosphate + D-Glyceraldehyde 3-phosphate. D-Fructose 6-phosphate + D-Glyceraldehyde 3-phosphate <=> D-Erythrose 4-phosphate + D-Xylulose 5-phosphate (R01067, EC 2.2.1.1). Catalysed by transketolase: tkt.
Step 9: D-Fructose 6-phosphate <=> alpha-D-Glucose 6-phosphate. alpha-D-Glucose 6-phosphate <=> D-Fructose 6-phosphate (R13199, EC 5.3.1.9). Catalysed by glucose-6-phosphate isomerase: CJD39_06980.
Step 10: alpha-D-Glucose 6-phosphate <=> beta-D-Glucose 6-phosphate (R02739, EC 5.3.1.9). Catalysed by glucose-6-phosphate isomerase: CJD39_06980.

[Reaction sequence 2 (genes listed for only part of it)]
Step 1: D-Ribulose 5-phosphate + Formaldehyde <=> D-arabino-Hex-3-ulose 6-phosphate. Reaction R05338.
Step 2: D-arabino-Hex-3-ulose 6-phosphate <=> D-Fructose 6-phosphate. Reaction R05339.
Step 3: D-Fructose 6-phosphate => D-Fructose 1,6-bisphosphate. ATP + D-Fructose 6-phosphate <=> ADP + D-Fructose 1,6-bisphosphate (R00756, EC 2.7.1.11). Catalysed by 6-phosphofructokinase 1: pfkA (CJD39_06345).
Step 4: D-Fructose 1,6-bisphosphate <=> D-Glyceraldehyde 3-phosphate. D-Fructose 1,6-bisphosphate <=> Glycerone phosphate + D-Glyceraldehyde 3-phosphate (R01068, EC 4.1.2.13). Catalysed by fructose-bisphosphate aldolase, class II: CJD39_05880.

[Further reactions]
- D-Ribose 5-phosphate <=> 5-Phospho-alpha-D-ribose 1-diphosphate. ATP + D-Ribose 5-phosphate <=> AMP + 5-Phospho-alpha-D-ribose 1-diphosphate (R01049, EC 2.7.6.1). Catalysed by ribose-phosphate pyrophosphokinase: CJD39_02375.
- D-Fructose 1,6-bisphosphate => D-Fructose 6-phosphate. D-Fructose 1,6-bisphosphate + H2O <=> D-Fructose 6-phosphate + Orthophosphate (R00762, EC 3.1.3.11). Catalysed by fructose-1,6-bisphosphatase II: glpX (CJD39_03290); fructose-1,6-bisphosphatase I: CJD39_10865.
- alpha-D-Glucose 6-phosphate <=> beta-D-Fructose 6-phosphate (R02740, EC 5.3.1.9). Catalysed by glucose-6-phosphate isomerase: CJD39_06980.
- D-Ribose <=> D-Ribose 5-phosphate. ATP + D-Ribose <=> ADP + D-Ribose 5-phosphate (R01051, EC 2.7.1.15). Catalysed by ribokinase: CJD39_09185.
- 2-Deoxy-D-ribose 5-phosphate <=> D-Glyceraldehyde 3-phosphate. 2-Deoxy-D-ribose 5-phosphate <=> D-Glyceraldehyde 3-phosphate + Acetaldehyde (R01066, EC 4.1.2.4). Catalysed by deoxyribose-phosphate aldolase: CJD39_07650.
- Deoxyribose <=> 2-Deoxy-D-ribose 5-phosphate. 2-Deoxy-D-ribose 5-phosphate + ADP <=> Deoxyribose + ATP (R02750, EC 2.7.1.15). Catalysed by ribokinase: CJD39_09185.

This pathway is Pentose phosphate pathway - Glaesserella sp. 15-184.
KEGG pathway gle00030
Class: Metabolism > Carbohydrate metabolism

[Modules complete in this genome]
- Pentose phosphate pathway (Pentose phosphate cycle) (M00004)
- PRPP biosynthesis, ribose-5P => PRPP (M00005)
- Pentose phosphate pathway, oxidative phase, glucose-6P => ribulose-5P (M00006)
- Pentose phosphate pathway, non-oxidative phase, fructose-6P => ribose-5P (M00007)
